Organism: Moorella mulderi DSM 14980. Proteins placed by automatic annotation (unreviewed entries).

Sub-pathway: D-glyceraldehyde 3-phosphate and beta-D-fructose 6-phosphate from D-ribose 5-phosphate and D-xylulose 5-phosphate (non-oxidative stage)
Step 2 of 3: transaldolase (EC 2.2.1.2). Genes: tal (MOMUL_03410, A0A151B140)
  D-sedoheptulose 7-phosphate + D-glyceraldehyde 3-phosphate = D-erythrose 4-phosphate + beta-D-fructose 6-phosphate [RHEA:17053]

Sub-pathway: D-ribulose 5-phosphate from D-glucose 6-phosphate (oxidative stage)
Step 1 of 3: glucose-6-phosphate dehydrogenase (NADP(+)) (EC 1.1.1.49); glucose-6-phosphate dehydrogenase [NAD(P)(+)] (EC 1.1.1.363). Genes: zwf (MOMUL_02330, A0A151B180)
  D-glucose 6-phosphate + NADP(+) = 6-phospho-D-glucono-1,5-lactone + NADPH + H(+) [RHEA:15841]

Pathway: pentose phosphate pathway (carbohydrate degradation) in Moorella mulderi DSM 14980.
